L-kynurenine degradation in Planococcus koreensis

Class: Amino-acid degradation. Proteins placed by automatic annotation (unreviewed entries).

Sub-pathway: L-alanine and anthranilate from L-kynurenine
Step 1 of 1: kynureninase (EC 3.7.1.3). Genes: kynU (HNQ44_002504, A0A7W8FSZ0)
  L-kynurenine + H2O = anthranilate + L-alanine + H(+) [RHEA:16813]
  3-hydroxy-L-kynurenine + H2O = 3-hydroxyanthranilate + L-alanine + H(+) [RHEA:25143]
